CMP-3-deoxy-D-manno-octulosonate biosynthesis in Salinimonas marina

Class: Nucleotide-sugar biosynthesis. Proteins placed by automatic annotation (unreviewed entries).

Sub-pathway: CMP-3-deoxy-D-manno-octulosonate from 3-deoxy-D-manno-octulosonate and CTP
Step 1 of 1: 3-deoxy-manno-octulosonate cytidylyltransferase (EC 2.7.7.38). Genes: kdsB (IT774_08720, A0A7S9DW72)
  3-deoxy-alpha-D-manno-oct-2-ulosonate + CTP = CMP-3-deoxy-beta-D-manno-octulosonate + diphosphate [RHEA:23448]
